A KEGG organism pathway
Organism: Gaopeijia maritima (Prokaryotes > Bacteria > Gemmatimonadota > Gaopeijia)
Genes are placed on KEGG's reference pathway by orthology. The organism may not use every step.
Only part of this genome's gene assignments is listed here.

[Reaction sequence 1]
1) Starch => D-Glucose 1-phosphate. Starch + Orthophosphate <=> Amylose + D-Glucose 1-phosphate (R02111, EC 2.4.1.1). Catalysed by glycogen phosphorylase: glgP (V3331_10925).
2) D-Glucose 1-phosphate <=> D-Glucose 6-phosphate (R08639, EC 5.4.2.2). Catalysed by phosphoglucomutase: pgm (V3331_02630).

[Further reactions]
* Amylose <=> Starch (R02110, EC 2.4.1.18). Catalysed by 1,4-alpha-glucan branching enzyme: glgB (V3331_10945).
* D-Glucose 6-phosphate <=> D-Fructose 6-phosphate (R00771, EC 5.3.1.9). Catalysed by glucose-6-phosphate isomerase: V3331_01805.
* alpha,alpha'-Trehalose 6-phosphate => alpha,alpha-Trehalose. alpha,alpha'-Trehalose 6-phosphate + H2O <=> alpha,alpha-Trehalose + Orthophosphate (R02778, EC 3.1.3.12). Catalysed by trehalose 6-phosphate phosphatase: otsB (V3331_03820).

This pathway is Starch and sucrose metabolism - Gaopeijia maritima.
KEGG pathway gmt00500
Class: Metabolism > Carbohydrate metabolism

[Modules complete in this genome]
* Glycogen degradation, glycogen => glucose-6P (M00855)
